Pathway: Glutathione metabolism - Cariama cristata (Red-legged seriema)
KEGG pathway ccri00480
Organism: Cariama cristata (Red-legged seriema) (Eukaryotes > Animals > Birds > Cariamiformes)
The steps and any description are KEGG's general ones. This genome's genes are matched to them by orthology.
Class: Metabolism > Metabolism of other amino acids

[Glutathione biosynthesis, glutamate => glutathione (module M00118, complete in this genome)]
(1) L-Glutamate => gamma-L-Glutamyl-L-cysteine. ATP + L-Glutamate + L-Cysteine <=> ADP + Orthophosphate + gamma-L-Glutamyl-L-cysteine (R00894, EC 6.3.2.2). Catalysed by glutamate---cysteine ligase catalytic subunit: GCLC (104155381); glutamate---cysteine ligase regulatory subunit: GCLM (104155654).
(2) gamma-L-Glutamyl-L-cysteine => Glutathione. ATP + gamma-L-Glutamyl-L-cysteine + Glycine <=> ADP + Orthophosphate + Glutathione (R00497, EC 6.3.2.3). Catalysed by glutathione synthase: GSS (104157399).

[Further reactions]
gamma-L-Glutamyl-L-cysteine => L-Cysteine + 5-Oxoproline. gamma-L-Glutamyl-L-cysteine <=> 5-Oxoproline + L-Cysteine (R02743, EC 4.3.2.9). Catalysed by gamma-glutamylcyclotransferase: GGCT (104156624).
NADPH + Glutathione disulfide => NADP+ + Glutathione. 2 Glutathione + NADP+ <=> Glutathione disulfide + NADPH + H+ (R00115, EC 1.8.1.7). Catalysed by glutathione reductase (NADPH): GSR (104154488).
Glutathione => Glutathione disulfide. Hydrogen peroxide + 2 Glutathione <=> Glutathione disulfide + 2 H2O (R00274, EC 1.11.1.9). Catalysed by glutathione peroxidase: 104169479, GPX7 (104163265), GPX8 (104156316), GPX1 (104168235).
Glutathione => Cys-Gly + L-Glutamate. Glutathione + H2O <=> Cys-Gly + L-Glutamate (R00494, EC 3.4.19.13). Catalysed by gamma-glutamyltranspeptidase / glutathione hydrolase: GGT7 (104162922); gamma-glutamyltranspeptidase / glutathione hydrolase / leukotriene-C4 hydrolase: GGT1 (104161176), GGT5 (104161177).
Cys-Gly => Glycine + L-Cysteine. Cys-Gly + H2O <=> L-Cysteine + Glycine (R00899, EC 3.4.11.1). Catalysed by cytosol aminopeptidase: LAP3 (104165573).
Glutathione + L-Amino acid => (5-L-Glutamyl)-L-amino acid + Cys-Gly. Glutathione + L-Amino acid <=> Cys-Gly + (5-L-Glutamyl)-L-amino acid (R01262, EC 2.3.2.2). Catalysed by gamma-glutamyltranspeptidase / glutathione hydrolase: GGT7; gamma-glutamyltranspeptidase / glutathione hydrolase / leukotriene-C4 hydrolase: GGT1, GGT5.
(5-L-Glutamyl)-L-amino acid <=> 5-Oxoproline + L-Amino acid (R03749, EC 4.3.2.9). Catalysed by gamma-glutamylcyclotransferase: GGCT.
Glutathione => Glutathione disulfide. Insulin + 2 Glutathione <=> Reduced insulin + Glutathione disulfide (R02824, EC 1.8.4.2). Catalysed by protein-disulfide reductase (glutathione): TXNDC12 (104156350).
Glutathione => Glutathione disulfide. Lipid hydroperoxide + 2 Glutathione <=> Lipid + Glutathione disulfide + 2 H2O (R03167, EC 1.11.1.12). Catalysed by phospholipid-hydroperoxide glutathione peroxidase: GPX4 (104159269).
RX + Glutathione => R-S-Glutathione. RX + Glutathione <=> Halide + R-S-Glutathione (R03522, EC 2.5.1.18). Catalysed by glutathione S-transferase: 104168697, 104168830, MGST2 (104161679), 104155697, GSTO1 (104154770), 104155409, 104156882, 104155056, MGST3 (104163763), 104168129, 104168224; prostaglandin-H2 D-isomerase / glutathione transferase: HPGDS (104162782); glutathione S-transferase kappa 1: 104165979; glutathione transferase: LANCL1 (104166500).
R-S-Glutathione => R-S-Cysteinylglycine + L-Glutamate. R-S-Glutathione + H2O <=> R-S-Cysteinylglycine + L-Glutamate (R03916, EC 2.3.2.2). Catalysed by gamma-glutamyltranspeptidase / glutathione hydrolase: GGT7; gamma-glutamyltranspeptidase / glutathione hydrolase / leukotriene-C4 hydrolase: GGT1, GGT5.
R-S-Cysteinylglycine => S-Substituted L-cysteine + Glycine. R-S-Cysteinylglycine + H2O <=> S-Substituted L-cysteine + Glycine (R04951, EC 3.4.11.1). Catalysed by cytosol aminopeptidase: LAP3.
Glutathione => Glutathione disulfide. Protein dithiol + Glutathione disulfide <=> Protein disulfide + 2 Glutathione (R03915, EC 1.8.4.2). Catalysed by protein-disulfide reductase (glutathione): TXNDC12.
Glutathione <=> Cys-Gly + 5-Oxoproline (R11861, EC 4.3.2.7). Catalysed by glutathione-specific gamma-glutamylcyclotransferase: CHAC1 (104157634), CHAC2 (104160592).
Glutathione => Glutathione disulfide. 2 Glutathione + ROOH <=> Glutathione disulfide + H2O + ROH (R12578, EC 1.11.1.27). Catalysed by peroxiredoxin 6: PRDX6 (104162234).
Spermidine => Spermine. S-Adenosylmethioninamine + Spermidine <=> 5'-Methylthioadenosine + Spermine (R02869, EC 2.5.1.22). Catalysed by spermine synthase: SMS (104166665).
Tryparedoxin => Tryparedoxin disulfide. 2'-Deoxyribonucleoside diphosphate + Tryparedoxin disulfide + H2O <=> Ribonucleoside diphosphate + Tryparedoxin (R08363, EC 1.17.4.1). Catalysed by ribonucleoside-diphosphate reductase subunit M1: RRM1 (104159151); ribonucleoside-diphosphate reductase subunit M2: 104169054, 104159703.
Trypanothione => Trypanothione disulfide. 2'-Deoxyribonucleoside diphosphate + Trypanothione disulfide + H2O <=> Ribonucleoside diphosphate + Trypanothione (R08364, EC 1.17.4.1). Catalysed by ribonucleoside-diphosphate reductase subunit M1: RRM1; ribonucleoside-diphosphate reductase subunit M2: 104169054, 104159703.
NADP+ => NADPH. Isocitrate + NADP+ <=> 2-Oxoglutarate + CO2 + NADPH + H+ (R00267, EC 1.1.1.42). Catalysed by isocitrate dehydrogenase: IDH1 (104155045).
NADP+ => NADPH. 6-Phospho-D-gluconate + NADP+ <=> D-Ribulose 5-phosphate + CO2 + NADPH + H+ (R01528, EC 1.1.1.44). Catalysed by 6-phosphogluconate dehydrogenase: PGD (104155255).
L-Ornithine => Putrescine. L-Ornithine <=> Putrescine + CO2 (R00670, EC 4.1.1.17). Catalysed by ornithine decarboxylase: ODC1 (104168930).
Putrescine => Spermidine. S-Adenosylmethioninamine + Putrescine <=> 5'-Methylthioadenosine + Spermidine (R01920, EC 2.5.1.16). Catalysed by spermidine synthase: SRM (104155765).
Cadaverine => Aminopropylcadaverine. S-Adenosylmethioninamine + Cadaverine <=> 5'-Methylthioadenosine + Aminopropylcadaverine (R08359, EC 2.5.1.16). Catalysed by spermidine synthase: SRM.

[Modules complete in this genome]
Glutathione biosynthesis, glutamate => glutathione (M00118)
